One subsystem of 16bestgem Ectocarpus fasciculatus MALE, a genome-scale metabolic model of Ectocarpus fasciculatus: 4 reactions and 6 genes.

1. Trimethylaminoacetate:L-homosysteine S-methyltransferase
   L-homocysteine + glycine betaine -> L-methionine + N,N-dimethylglycine  (cytosol)
   Genes: E_fasciculatus_M_contig93_18792_1

2. 5,10-Methylenetetrahydrofolate:glycine hydroxymethyltransferase
   L-serine + a tetrahydrofolate <-> glycine + a 5,10-methylenetetrahydrofolate + H2O  (cytosol)
   Genes: (E_fasciculatus_M_contig79_17445_1) or (E_fasciculatus_M_contig41_12727_1) or (E_fasciculatus_M_contig210_7070_1)

3. RXN-15124
   2-aminoprop-2-enoate -> 2-iminopropanoate  (cytosol)

4. RXN-15127
   2-iminopropanoate + H2O -> pyruvate + ammonium  (cytosol)
   Genes: (E_fasciculatus_M_contig32_10725_1) or (E_fasciculatus_M_contig65_16037_1)

Subsystem: glycine betaine degradation I